# Polyketide sugar unit biosynthesis - Pseudidiomarina andamanensis
KEGG pathway panm00523
Organism: Pseudidiomarina andamanensis (Prokaryotes > Bacteria > other Gammaproteobacteria > Pseudidiomarina)
Genes are placed on KEGG's reference pathway by orthology. The organism may not use every step.
Only part of this genome's gene assignments is listed here.
Class: Metabolism > Metabolism of terpenoids and polyketides

## dTDP-L-Rha biosynthesis, Glc-1P => dTDP-L-Rha (module M00793, partly present)
(1) D-Glucose 1-phosphate => dTDP-glucose. dTTP + D-Glucose 1-phosphate <=> Diphosphate + dTDP-glucose (R02328, EC 2.7.7.24). Catalysed by glucose-1-phosphate thymidylyltransferase: rfbA (D3795_11435).
(2) dTDP-glucose => dTDP-4-oxo-6-deoxy-D-glucose. dTDP-glucose <=> dTDP-4-oxo-6-deoxy-D-glucose + H2O (R06513, EC 4.2.1.46). Catalysed by dTDP-glucose 4,6-dehydratase: rfbB (D3795_11430).
(3) dTDP-4-oxo-6-deoxy-D-glucose => dTDP-4-dehydro-beta-L-rhamnose. Reaction R06514.
(4) dTDP-4-dehydro-beta-L-rhamnose => dTDP-L-rhamnose. Reaction R02777.
